D-tagatose 6-phosphate degradation in Anaerococcus nagyae

Class: Carbohydrate metabolism. Proteins placed by automatic annotation (unreviewed entries).

Sub-pathway: D-glyceraldehyde 3-phosphate and glycerone phosphate from D-tagatose 6-phosphate
Step 1 of 2: tagatose-6-phosphate kinase (EC 2.7.1.144). Genes: pfkB (DXA39_08005, A0A3E2TFN6), DXA39_07195 (A0A3E2TGH9), DXA39_01280 (A0A3E2TL78)
  D-tagatofuranose 6-phosphate + ATP = D-tagatofuranose 1,6-bisphosphate + ADP + H(+) [RHEA:12420]
Step 2 of 2: tagatose-bisphosphate aldolase (EC 4.1.2.40). Genes: lacD (DXA39_01275, A0A3E2TLA8)
  D-tagatofuranose 1,6-bisphosphate = D-glyceraldehyde 3-phosphate + dihydroxyacetone phosphate [RHEA:22948]
